One subsystem of EMBL GEMs Legionella quinlivanii CDC 1442 AUS E, a genome-scale metabolic model of Legionella quinlivanii CDC 1442 AUS E: 8 reactions and 7 genes.
The model file names no subsystems; reactions are grouped by the subsystem or pathway that their identifiers have in BiGG, VMH, KEGG or MetaCyc, so a group may be only a fragment of its pathway.

reaction | equation | compartment | EC | gene rule | PMID
Agmatine deaminase | Agmatine + H2O → H+ + Ammonium + N-Carbamoylputrescine | cytosol | 3.5.3.12 | - | -
N-carbamoylputrescine amidohydrolase | 2 H+ + 2 H2O + N-Carbamoylputrescine → Bicarbonate + Ammonium + Putrescine | cytosol | - | WP_058507541.1 | -
Cyanate aminohydrolase | Cyanate + 3 H+ + Bicarbonate → 2 CO2 + Ammonium | cytosol | 4.2.1.104 | WP_058508262.1 | -
Allantoinase | Allantoin + H2O → Allantoate + H+ | cytosol | 3.5.2.5 | WP_058509011.1 | -
GLYCL 2 | CO2 + 5,10-Methylenetetrahydrofolate + NADH + Ammonium → Glycine + NAD+ + 5,6,7,8-Tetrahydrofolate | cytosol | 2.1.2.10 | WP_058507134.1 | -
Carboxylic acid dissociation | CO2 + H2O ⇌ Carbonic acid | cytosol | - | WP_058508680.1 or WP_083499135.1 | -
Nitric Oxide reductase (cytochrome b) periplasmic | Menaquinol 8 [cytosol] + 2 Nitric oxide [periplasm] → Menaquinone 8 [cytosol] + H2O [periplasm] + Nitrous oxide [periplasm] | several | - | WP_058506611.1 | -
Ureidoglycolate hydrolase | 2 H+ + H2O + (-)-Ureidoglycolate → CO2 + Glyoxylate + 2 Ammonium | cytosol | 3.5.3.19 | - | -

Subsystem: Nitrogen metabolism